EMBL GEMs Alloactinosynnema iranicum IBRC M 10403: Amino Acid Metabolism
Organism: Alloactinosynnema iranicum IBRC M 10403
4 reactions and 7 genes.
The model file names no subsystems; reactions are grouped by the subsystem or pathway that their identifiers have in BiGG, VMH, KEGG or MetaCyc, so a group may be only a fragment of its pathway.

- L-Alanine + H2O + NAD+ => H+ + NADH + Ammonium + Pyruvate in the cytosol. L-alanine dehydrogenase (EC 1.4.1.1), encoded by WP_091455204.1.
- ATP + CoA + 4-Hydroxyphenylacetate => AMP + Diphosphate + 4 Hydroxyphenylacetyl CoA C29H42N7O18P3S in the cytosol. Phenylacetate-CoA ligase (hydroxyphenylacetate) (EC 6.2.1.-), encoded by WP_091457152.1.
- Glyceraldehyde 3-phosphate + L-Glutamine + Alpha-D-Ribose 5-phosphate => L-Glutamate + H+ + 3 H2O + Phosphate + Pyridoxal 5'-phosphate in the cytosol. Pyridoxal-5-phosphate synthase, encoded by WP_091448520.1 and WP_091448816.1.
- N2-Acetyl-L-ornithine + L-Glutamate <=> N-Acetyl-L-glutamate + Ornithine in the cytosol. Ornithine transacetylase (EC 2.3.1.35), encoded by WP_091448945.1 or WP_091449703.1 or WP_091457866.1.

Genes: WP_091455204.1, WP_091448945.1, WP_091449703.1, WP_091457866.1, WP_091457152.1, WP_091448520.1, WP_091448816.1